Organism: Micromonospora coriariae. Proteins placed by automatic annotation (unreviewed entries).

Other members. Genes: pafA (GA0070607_5922, A0A1C4XXL2)

Pathway: protein pupylation (protein modification) in Micromonospora coriariae.
